MapMan bin: Multi-process regulation > ppGpp (hyperphosphorylated guanylate) signalling
Species: Physcomitrium patens
Database: MapMan bin assignment (MapMan store resource 542)
Identifier: 27.13
Parent bin: Multi-process regulation
Child terms with annotated genes: Multi-process regulation > ppGpp (hyperphosphorylated guanylate) signalling > ppGpp synthetase (CRSH) (2); Multi-process regulation > ppGpp (hyperphosphorylated guanylate) signalling > bifunctional ppGpp synthetase and hydrolase (RSH) (4); Multi-process regulation > ppGpp (hyperphosphorylated guanylate) signalling > ppGpp hydrolase (RSH1) (2)

Multi-process regulation > ppGpp (hyperphosphorylated guanylate) signalling > ppGpp synthetase (CRSH) (2):
pp3c1_30630v3.1, pp3c2_6630v3.1

Multi-process regulation > ppGpp (hyperphosphorylated guanylate) signalling > bifunctional ppGpp synthetase and hydrolase (RSH) (4):
pp3c16_12030v3.1, pp3c5_12900v3.1, pp3c6_16990v3.1, pp3c6_17010v3.1

Multi-process regulation > ppGpp (hyperphosphorylated guanylate) signalling > ppGpp hydrolase (RSH1) (2):
- pp3c16_7020v3.1
- pp3c6_15190v3.1
